Organism: Ostreococcus lucimarinus
Source: MapMan bin assignment (Mercator4 X4, Ensembl Plants 39)

Genes assigned to this bin (1):
- OSTLU_37765 (predicted protein)

MapMan bin: Photosynthesis > photophosphorylation > linear electron flow > ferredoxin electron carrier
Identifier: 1.1.5.1
Parent bin: Photosynthesis > photophosphorylation > linear electron flow
